Ubiquinone biosynthesis in Paeniglutamicibacter Y32M11

Genome GCF_019285735.1 (Actinomycetota); 4 of 9 orthologous groups present.

- UbiA, 4-hydroxybenzoate polyprenyltransferase (COG0382; EC 2.5.1.39): KUF55_RS16165 (WP_218817281.1, 285 aa)
  an all-trans-polyprenyl diphosphate + 4-hydroxybenzoate = a 4-hydroxy-3-(all-trans-polyprenyl)benzoate + diphosphate
- UbiH, 2-polyprenyl-6-methoxyphenol hydroxylase (COG0654; EC 1.14.13.240): KUF55_RS01215 (WP_218817752.1, 630 aa), KUF55_RS03275 (WP_218817982.1, 390 aa), KUF55_RS05580 (WP_218818253.1, 401 aa), KUF55_RS08570 (WP_218818580.1, 614 aa), KUF55_RS16170 (WP_255557116.1, 513 aa), KUF55_RS16255 (WP_218817297.1, 539 aa), KUF55_RS16755 (WP_218817371.1, 562 aa), KUF55_RS17245 (WP_218817443.1, 396 aa), KUF55_RS17360 (WP_218817462.1, 375 aa), KUF55_RS17420 (WP_218817473.1, 637 aa)
  a 2-(all-trans-polyprenyl)phenol + NADPH + O2 + H(+) = a 3-(all-trans-polyprenyl)benzene-1,2-diol + NADP(+) + H2O
- AarF, Probable protein kinase of UbiI (COG0661): KUF55_RS05110 (WP_218818184.1, 548 aa), KUF55_RS05305 (WP_255557436.1, 511 aa), KUF55_RS08825 (WP_218818607.1, 346 aa)
- UbiG, 2-polyprenyl-6-hydroxyphenol methylase (COG2227; EC 2.1.1.222): KUF55_RS03280 (WP_168152585.1, 236 aa), KUF55_RS13445 (WP_218816910.1, 206 aa)
  a 3-(all-trans-polyprenyl)benzene-1,2-diol + S-adenosyl-L-methionine = a 2-methoxy-6-(all-trans-polyprenyl)phenol + S-adenosyl-L-homocysteine + H(+)
Not found in this genome: UbiC (COG3161), UbiD (COG0043), UbiX (COG0163), COQ7 (COG2941), COQ4 (COG5031)
